Organism: Synechococcus sp. PCC 11901
Source: CyanoCyc_PCC11901 (gene list; steps from MetaCyc) (computationally predicted pathway/genome database)

Reactions in order:
1. L-glutamate + ATP => γ-L-glutamyl 5-phosphate + ADP (EC 2.7.2.11)
2. γ-L-glutamyl 5-phosphate + NADPH + H+ => L-glutamate 5-semialdehyde + phosphate + NADP+ (EC 1.2.1.41)
3. L-glutamate 5-semialdehyde <=> H+ + H2O + (S)-1-pyrroline-5-carboxylate (spontaneous)
4. (S)-1-pyrroline-5-carboxylate + NAD(P)H + 2 H+ => L-proline + NAD(P)+ (EC 1.5.1.2)

Genes (4): FEK30_RS13925, FEK30_RS07005, FEK30_RS02735, FEK30_RS13355

Pathway name: L-proline biosynthesis I (from L-glutamate)

Identifier: PROSYN-PWY
Pathway class: L-proline Biosynthesis
Linked pathways: L-glutamate -> L-glutamate Biosynthesis
Expected taxonomic range: Eukaryota; Bacteria
References: PMID 12513997, 2824433

Summary (from the reference record of this pathway):
L-proline is a non-essential amino acid whose biosynthesis depends on the carbon skeleton of L-glutamate.

L-proline is synthesized from L-glutamate in the cytoplasm. The EC 1.5.1.2 (YER023W) activity in this pathway is identical to the one in arginine degradation [PMID 6997271]. Since these two pathways converge at this step, the requirement for proline in YDR300C and YOR323C mutant strains can be satisfied by L-arginine. However, these mutant strains cannot grow on rich media because the presence of optimal nitrogen sources causes the repression of genes necessary for arginine degradation [PMID 2824433], [PMID 10640599].

Many of the genes involved in S. cerevisiae amino acid biosynthesis are coregulated by a process known as the general amino acid control system. In response to starvation for any single amino acid, the expression of many biosynthetic enzymes is upregulated [PMID 3045517]. Mutational studies indicate that both YDR300C and YOR323C expression are regulated by general amino acid control, mediated by the transcriptional activator G3O-30137 [PMID 1350780]. However, expression profiling by microarray analysis shows that only YOR323C is activated by G3O-30137 [PMID 11390663]. In contrast, the expression of YER023W appears to be constitutively expressed and under no form of regulation.
